Cysteine biosynthesis in Chroococcidiopsis thermalis PCC 7203

Genome GCF_000317125.1 (Cyanobacteriota); 6 of 8 orthologous groups present.

- MET3, Sulfate adenylyltransferase small subunit (COG2046; EC 2.7.7.4): CHRO_RS00055 (WP_015152118.1, 394 aa)
  sulfate + ATP + H(+) = adenosine 5'-phosphosulfate + diphosphate
- CysC, Adenylylsulfate kinase (COG0529; EC 2.7.1.25): CHRO_RS14335 (WP_015154940.1, 185 aa)
  adenosine 5'-phosphosulfate + ATP = 3'-phosphoadenylyl sulfate + ADP + H(+)
- CysH, Phosphoadenylyl sulfate (PAPS) reductase (COG0175; EC 1.8.4.8): CHRO_RS09210 (WP_015153927.1, 240 aa), CHRO_RS13155 (WP_015154699.1, 526 aa)
  [thioredoxin]-disulfide + sulfite + adenosine 3',5'-bisphosphate + 2 H(+) = [thioredoxin]-dithiol + 3'-phosphoadenylyl sulfate
- CysI, Sulfite reductase beta subunit (hemoprotein) (COG0155; EC 1.8.1.2): CHRO_RS17495 (WP_015155568.1, 538 aa), CHRO_RS21465 (WP_015156325.1, 659 aa), CHRO_RS26405 (WP_015157292.1, 522 aa)
  hydrogen sulfide + 3 NADP(+) + 3 H2O = sulfite + 3 NADPH + 4 H(+)
- CysE, Serine acetyltransferase (COG1045; EC 2.3.1.30): CHRO_RS17900 (WP_015155644.1, 226 aa), CHRO_RS21960 (WP_015156424.1, 244 aa), CHRO_RS22450 (WP_015156520.1, 229 aa)
  L-serine + acetyl-CoA = O-acetyl-L-serine + CoA
- CysK, Cysteine synthase (COG0031; EC 2.5.1.47): CHRO_RS19995 (WP_015156039.1, 324 aa), CHRO_RS27450 (WP_015157489.1, 328 aa)
  O-acetyl-L-serine + hydrogen sulfide = L-cysteine + acetate
Not found in this genome: CysN (COG2895), CysJ (COG0369)
